Purine salvage in Neisseria gonorrhoeae FA 1090

Genome GCF_000006845.1 (Betaproteobacteria); 3 of 5 orthologous groups present.

- Apt, Adenine/guanine phosphoribosyltransferases (COG0503; EC 2.4.2.7): NGO_RS06490 (WP_002212663.1, 199 aa)
  AMP + diphosphate = 5-phospho-alpha-D-ribose 1-diphosphate + adenine
- HptA, Hypoxanthine-guanine phosphoribosyltransferase (COG0634; EC 2.4.2.8): NGO_RS10270 (WP_003694420.1, 187 aa)
  IMP + diphosphate = hypoxanthine + 5-phospho-alpha-D-ribose 1-diphosphate
- Hpt1, Hypoxanthine phosphoribosyltransferase (COG2236; EC  2.4.2.8;EC 2.4.2.22): NGO_RS10995 (WP_010951420.1, 175 aa)
  IMP + diphosphate = hypoxanthine + 5-phospho-alpha-D-ribose 1-diphosphate; XMP + diphosphate = xanthine + 5-phospho-alpha-D-ribose 1-diphosphate
Not found in this genome: DeoD (COG0813), XapA (COG0005)
